Organism: Cardamine hirsuta
Source: MapMan bin assignment (PLAZA 5.0)

Reader protein (4):
CARHR028520 CARHR078830 CARHR185250 CARHR128250

Ribonuclease (2):
CARHR024370 CARHR075560

Type-1A topoisomerase (1):
CARHR125770

Plastidial hybrid helicase (2):
CARHR005720, CARHR124750

MapMan bin: RNA biosynthesis > RNA polymerase II-dependent transcription > transcription termination > R-loop removal
Identifier: 15.3.6.2
Parent bin: RNA biosynthesis > RNA polymerase II-dependent transcription > transcription termination
Child terms with annotated genes: RNA biosynthesis > RNA polymerase II-dependent transcription > transcription termination > R-loop removal > R-loop reader protein (ALBA1/2) (4); RNA biosynthesis > RNA polymerase II-dependent transcription > transcription termination > R-loop removal > ribonuclease (RNH1) (2); RNA biosynthesis > RNA polymerase II-dependent transcription > transcription termination > R-loop removal > type-1A topoisomerase (TOP3b) (1); RNA biosynthesis > RNA polymerase II-dependent transcription > transcription termination > R-loop removal > plastidial DNA:RNA hybrid helicase (RHON1) (2)
